Organism: Erigeron canadensis
Source: MapMan bin assignment (PLAZA 5.0)

Genes assigned to this bin (2):
- ECA232G0864
- ECA238G2725

MapMan bin: Carbohydrate metabolism > nucleotide sugar biosynthesis > GDP-D-mannose biosynthesis > GDP-D-mannose pyrophosphorylase (VTC1)
Identifier: 3.13.1.1
Parent bin: Carbohydrate metabolism > nucleotide sugar biosynthesis > GDP-D-mannose biosynthesis
